Organism: Granulibacter bethesdensis CGDNIH1. Proteins placed by automatic annotation (unreviewed entries).

Sub-pathway: L-threonine from L-aspartate
Step 1 of 5: aspartate kinase (EC 2.7.2.4). Genes: GbCGDNIH1_0600 (Q0BUK4)
  L-aspartate + ATP = 4-phospho-L-aspartate + ADP [RHEA:23776]
Step 2 of 5: aspartate-semialdehyde dehydrogenase (EC 1.2.1.11). Genes: asd (GbCGDNIH1_2081, Q0BQC3)
  L-aspartate 4-semialdehyde + phosphate + NADP(+) = 4-phospho-L-aspartate + NADPH + H(+) [RHEA:24284]
Step 5 of 5: threonine synthase (EC 4.2.3.1). Genes: GbCGDNIH1_2253 (Q0BPV1)
  O-phospho-L-homoserine + H2O = L-threonine + phosphate [RHEA:10840]

Not placed at a step:
Other members. Genes: GbCGDNIH1_1434 (Q0BS70)

Pathway: L-threonine biosynthesis (amino-acid biosynthesis) in Granulibacter bethesdensis CGDNIH1.
